Non-phosphorylated Entner-Doudoroff pathway in Marinithermus hydrothermalis DSM 14884

Genome GCF_000195335.1 (Deinococcota); 3 of 11 orthologous groups present.

- Gdh, Glucose 1-dehydrogenase (COG1063; EC 1.1.1.47): MARKY_RS03090 (WP_041658247.1, 380 aa), MARKY_RS05475 (WP_013703883.1, 346 aa)
  (1) D-glucose + NADP(+) = D-glucono-1,5-lactone + NADPH + H(+). (2) D-glucose + NAD(+) = D-glucono-1,5-lactone + NADH + H(+)
- Gad, Gluconate dehydratase (COG4948; EC 4.2.1.39): MARKY_RS00125 (WP_013702844.1, 368 aa), MARKY_RS10920 (WP_013704937.1, 358 aa)
  D-gluconate = 2-dehydro-3-deoxy-D-gluconate + H2O
- GckA, Glycerate 2-kinase (COG2379; EC 2.7.1.165): MARKY_RS03460 (WP_013703481.1, 416 aa)
  (R)-glycerate + ATP = (2R)-2-phosphoglycerate + ADP + H(+)
Not found in this genome: Gld (COG2303), Gnl (COG3386), GntK (COG3265), GntF (COG1070), CutA (COG1529), CutB (COG1319), CutC (COG2080), GarK (COG1929)
